# Cobalamin transport and metabolism - Jatrophihabitans cynanchi
KEGG pathway jcy04980
Organism: Jatrophihabitans cynanchi (Prokaryotes > Bacteria > Actinomycetota > Jatrophihabitans)
Projected from a reference pathway through KEGG orthologs, so not all of it need apply to this organism.
Only part of this genome's gene assignments is listed here.
Class: Organismal Systems > Digestive system

Interactions and regulation (reference wiring, genes placed by orthology):
M6B22_19740 [MMAB] activates Cob(II)alamin by binding.
Cobamide coenzyme activates scpA/M6B22_08070 [MUT].
Cobamide coenzyme binds meaB.
meaB binds scpA/M6B22_08070 [MUT].

Genes:
metH (M6B22_21770): methionine synthase [K00548; EC 2.1.1.13]
M6B22_19740: cob(I)yrinic acid a,c-diamide adenosyltransferase [K00798; EC 2.5.1.17]
scpA (M6B22_08065): methylmalonyl-CoA mutase [K01847; EC 5.4.99.2]
M6B22_08070: methylmalonyl-CoA mutase subunit beta [K01847; EC 5.4.99.2]
meaB (M6B22_08060): GTPase [K07588; EC 3.6.5.-]
meaB (M6B22_19805): GTPase [K07588; EC 3.6.5.-]
